# Nucleotide excision repair - Vibrio splendidus
KEGG pathway vsl03420
Organism: Vibrio splendidus (Prokaryotes > Bacteria > other Gammaproteobacteria > Vibrio)
Derived from the reference map by orthology, which does not show that the pathway is active here.
Class: Genetic Information Processing > Replication and repair

[Genes]
  mfd (LTQ54_03505): transcription-repair coupling factor [K03723; EC 5.6.2.4]
  uvrA (LTQ54_07110): excinuclease ABC subunit UvrA [K03701]
  uvrB (LTQ54_13665): excinuclease ABC subunit UvrB [K03702]
  uvrC (LTQ54_14765): excinuclease ABC subunit UvrC [K03703]
  uvrD (LTQ54_09045): DNA helicase II [K03657; EC 5.6.2.4]
  polA (LTQ54_08245): DNA polymerase I [K02335; EC 2.7.7.7]
  ligA (LTQ54_12855): NAD-dependent DNA ligase LigA [K01972; EC 6.5.1.2]
